(R,R)-butane-2,3-diol biosynthesis in Gaeumannomyces tritici R3-111a-1

Class: Polyol metabolism. Proteins placed by automatic annotation (unreviewed entries).

Sub-pathway: (R,R)-butane-2,3-diol from pyruvate
Step 2 of 3: acetolactate decarboxylase (EC 4.1.1.5). Genes: 20344842 (J3NSY5)
  (2S)-2-acetolactate + H(+) = (R)-acetoin + CO2 [RHEA:21580]
